Selenocompound metabolism - Thermocoleostomius sinensis
KEGG pathway tsin00450
Organism: Thermocoleostomius sinensis (Prokaryotes > Bacteria > Cyanobacteriota > Thermocoleostomius)
Genes are placed on KEGG's reference pathway by orthology. The organism may not use every step.
Class: Metabolism > Metabolism of other amino acids

Reactions:
* L-Selenocysteine => L-Alanine + Hydrogen selenide. L-Selenocysteine + Reduced acceptor <=> Hydrogen selenide + L-Alanine + Acceptor (R03599, EC 4.4.1.16). Catalysed by cysteine desulfurase / selenocysteine lyase: OXH18_06180.
* Selenate => Adenylyl selenate. ATP + Selenate <=> Diphosphate + Adenylyl selenate (R04929, EC 2.7.7.4). Catalysed by sulfate adenylyltransferase: sat (OXH18_13400).
* Selenohomocysteine => L-Selenomethionine. Selenohomocysteine + 5-Methyltetrahydropteroyltri-L-glutamate <=> L-Selenomethionine + Tetrahydropteroyltri-L-glutamate (R09365, EC 2.1.1.13). Catalysed by 5-methyltetrahydrofolate--homocysteine methyltransferase: metH (OXH18_00585).
* L-Selenomethionine => Selenomethionyl-tRNA(Met). ATP + L-Selenomethionine + tRNA(Met) <=> AMP + Diphosphate + Selenomethionyl-tRNA(Met) (R04773, EC 6.1.1.10). Catalysed by methionyl-tRNA synthetase: metG (OXH18_02900), OXH18_06035.
* Selenite => Hydrogen selenide. Hydrogen selenide + 3 NADP+ + 3 H2O <=> Selenite + 3 NADPH + 5 H+ (R03596, EC 1.8.1.9). Catalysed by thioredoxin reductase (NADPH): OXH18_11155, trxB (OXH18_24585).
* Methylselenic acid => Methaneselenol. 2 NADPH + 2 H+ + Methylselenic acid <=> 2 NADP+ + 2 H2O + Methaneselenol (R09372, EC 1.8.1.9). Catalysed by thioredoxin reductase (NADPH): OXH18_11155, trxB.
